L-proline biosynthesis in Pontibacterium sinense

Class: Amino-acid biosynthesis. Proteins placed by automatic annotation (unreviewed entries).

Sub-pathway: L-glutamate 5-semialdehyde from L-glutamate
Step 1 of 2: glutamate 5-kinase (EC 2.7.2.11). Genes: proB (IOQ59_06925, A0A8J7F9Z5)
  L-glutamate + ATP = L-glutamyl 5-phosphate + ADP [RHEA:14877]
Step 2 of 2: glutamate-5-semialdehyde dehydrogenase (EC 1.2.1.41). Genes: proA (IOQ59_01815, A0A8J7FAD3)
  L-glutamate 5-semialdehyde + phosphate + NADP(+) = L-glutamyl 5-phosphate + NADPH + H(+) [RHEA:19541]

Sub-pathway: L-proline from L-glutamate 5-semialdehyde
Step 1 of 1: pyrroline-5-carboxylate reductase (EC 1.5.1.2). Genes: proC (IOQ59_00850, A0A8J7FA89)
  L-proline + NAD(+) = (S)-1-pyrroline-5-carboxylate + NADH + 2 H(+) [RHEA:14105]
  L-proline + NADP(+) = (S)-1-pyrroline-5-carboxylate + NADPH + 2 H(+) [RHEA:14109]
